Carbohydrate-active enzymes of one genome, by CAZy family (locus or protein name [GenBank protein]).
Glycoside Hydrolases (GH) in 34 proteins; GlycosylTransferases (GT) in 42 proteins; Polysaccharide Lyases (PL) in 2 proteins; Carbohydrate Esterases (CE) in 5 proteins; Carbohydrate-Binding Modules (CBM) in 7 proteins

GH3
  ICJ33_07930 (NagZ) [QQD29132.1]
  ICJ33_07155 (BglX) [QRR31075.1]
GH13
  ICJ33_12565 [QQD29866.1]
  ICJ33_23290 (TreC) [QQD26989.1]
  ICJ33_12570 (TreS) [QQD29867.1]
  ICJ33_14430 (TreS) [QQD25585.2]
  ICJ33_14620 [QQD25618.1]
GH15
  ICJ33_09870 [QQD29444.1]
GH17
  ICJ33_09005 [QRR31115.1]
GH17+GT2
  ICJ33_06150 [QRR31052.1]
GH19
  ICJ33_06480 [QQD28897.1]
  ICJ33_05800 [QRR31045.1]
GH23
  ICJ33_23270 (MltF) [QQD30258.1]
  ICJ33_07865 [QQD29121.1]
  ICJ33_21185 [QQD26654.1]
  ICJ33_08510 [QQD29222.1]
GH23+CBM50+CBM50
  ICJ33_11955 [QQD29776.1]
GH39
  ICJ33_09790 [QQD29432.1]
GH73
  ICJ33_20360 (FlgJ) [QQD26523.1]
GH77
  ICJ33_14615 (MalQ) [QQD25617.1]
GH102
  ICJ33_26455 [QQD27496.1]
GH103
  ICJ33_24935 [QQD27247.1]
  ICJ33_24970 (MltB) [QQD27253.1]
GH166+CE21
  ICJ33_01405 [QQD28078.1]
GH186
  ICJ33_05910 [QRR31049.1]
  ICJ33_01775 [QQD28143.2]
GHnc
  ICJ33_15665 [QQD25780.1]
  ICJ33_10380 [QQD29524.1]
  ICJ33_21670 (MltG) [QQD26732.1]
  ICJ33_24965 [QQD27252.1]
GT2
  ICJ33_02275 [QQD28224.1]
  ICJ33_02070 [QQD28187.1]
  ICJ33_08355 [QQD29198.1]
  ICJ33_04845 (Alg8) [QQD28628.1]
  ICJ33_01780 (MdoH) [QQD28144.1]
  ICJ33_09810 [QQD29436.1]
  ICJ33_13925 (ArnC) [QQD30078.1]
  ICJ33_00790 (PgaC) [QQD27978.1]
  ICJ33_08365 [QQD29199.1]
  ICJ33_14650 [QQD25622.1]
  ICJ33_16575 [QRR30608.1]
  ICJ33_20855 [QRR30719.1]
GT4
  ICJ33_08335 [QQD29195.1]
  ICJ33_09780 [QQD29430.1]
  ICJ33_09785 [QQD29431.1]
  ICJ33_09795 [QQD29433.1]
  ICJ33_01430 (PelF) [QQD28082.1]
  ICJ33_02220 [QQD28214.1]
  ICJ33_20895 [QQD30240.1]
  ICJ33_02270 [QQD28223.1]
  ICJ33_23750 [QRR30790.1]
  ICJ33_20840 [QRR30718.1]
GT4+GT4
  ICJ33_20910 [QQD26611.1]
GT5
  ICJ33_14605 (GlgA) [QQD25616.1]
GT9
  ICJ33_02215 (WaaC) [QQD28213.1]
GT19
  ICJ33_06580 (LpxB) [QQD28914.1]
GT28
  ICJ33_04645 (MurG) [QRR31003.1]
GT35
  ICJ33_01660 [QQD28120.1]
GT51
  ICJ33_24075 (MrcB) [QQD30261.2]
  ICJ33_26770 (MtgA) [QQD27550.1]
  ICJ33_03015 (PbpC) [QQD30111.1]
  ICJ33_01940 [QQD28170.1]
  ICJ33_28405 (PbpC) [QRR30885.1]
GT83
  ICJ33_18335 (ArnT) [QQD26204.1]
  ICJ33_13940 (ArnT) [QRR31253.1]
GT104
  ICJ33_08630 (EarP) [QQD29245.1]
GT119
  ICJ33_04640 (FtsW) [QRR31002.1]
  ICJ33_24975 (RodA) [QRR31284.1]
GT121
  ICJ33_02280 [QQD28225.1]
GTnc
  ICJ33_12495 [QQD29856.1]
  ICJ33_08350 [QQD29197.1]
PL5
  ICJ33_04815 [QRR31011.1]
PL7
  ICJ33_26390 [QRR30846.1]
CE4
  ICJ33_19910 (PuuE) [QQD26454.1]
CE4+GH153
  ICJ33_00785 (PgaB) [QQD27977.1]
CE9
  ICJ33_23230 (NagA) [QQD26981.1]
CE11
  ICJ33_04675 [QQD28603.1]
CBM48+GH13
  ICJ33_14630 (GlgX) [QQD25620.1]
  ICJ33_12575 (GlgB) [QQD29868.1]
  ICJ33_14610 (TreZ) [QRR30552.1]
CBM50
  ICJ33_01295 (LysM) [QQD28058.1]
  ICJ33_02455 [QQD28250.1]
  ICJ33_06665 [QQD28926.1]

Name of this entry: Pseudomonas simiae K-Hf-L9.